A KEGG organism pathway
Organism: Oxynema acuminatum (Prokaryotes > Bacteria > Cyanobacteriota > Oxynema)
Projected from a reference pathway through KEGG orthologs, so not all of it need apply to this organism.

## Reaction sequence 1
1) Acetyl-[acyl-carrier protein] + Malonyl-[acyl-carrier protein] => Acetoacetyl-[acp]. Acetyl-[acyl-carrier protein] + Malonyl-[acyl-carrier protein] <=> Acetoacetyl-[acp] + CO2 + Acyl-carrier protein (R04355, EC 2.3.1.179). Catalysed by 3-oxoacyl-[acyl-carrier-protein] synthase II: Oscil6304_3040, Oscil6304_3598.
2) Acetoacetyl-[acp] <=> (3R)-3-Hydroxybutanoyl-[acyl-carrier protein]. (3R)-3-Hydroxybutanoyl-[acyl-carrier protein] + NADP+ <=> Acetoacetyl-[acp] + NADPH + H+ (R04533, EC 1.1.1.100). Catalysed by 3-oxoacyl-[acyl-carrier protein] reductase: Oscil6304_0585, Oscil6304_3318.
3) (3R)-3-Hydroxybutanoyl-[acyl-carrier protein] <=> But-2-enoyl-[acyl-carrier protein]. (3R)-3-Hydroxybutanoyl-[acyl-carrier protein] <=> But-2-enoyl-[acyl-carrier protein] + H2O (R04428, EC 4.2.1.59). Catalysed by 3-hydroxyacyl-[acyl-carrier-protein] dehydratase: Oscil6304_5970.
4) But-2-enoyl-[acyl-carrier protein] <=> Butyryl-[acp]. Butyryl-[acp] + NAD+ <=> But-2-enoyl-[acyl-carrier protein] + NADH + H+ (R04429, EC 1.3.1.9). Catalysed by enoyl-[acyl-carrier protein] reductase I: Oscil6304_4734. Alternatively: Butyryl-[acp] + NADP+ <=> But-2-enoyl-[acyl-carrier protein] + NADPH + H+ (R04430, EC 1.3.1.10). Catalysed by enoyl-[acyl-carrier protein] reductase I: Oscil6304_4734.
5) Butyryl-[acp] + Malonyl-[acyl-carrier protein] => 3-Oxohexanoyl-[acp]. Butyryl-[acp] + Malonyl-[acyl-carrier protein] <=> 3-Oxohexanoyl-[acp] + CO2 + Acyl-carrier protein (R04952, EC 2.3.1.179). Catalysed by 3-oxoacyl-[acyl-carrier-protein] synthase II: Oscil6304_3040, Oscil6304_3598.
6) 3-Oxohexanoyl-[acp] <=> (3R)-3-Hydroxyhexanoyl-[acyl-carrier protein]. (3R)-3-Hydroxyhexanoyl-[acyl-carrier protein] + NADP+ <=> 3-Oxohexanoyl-[acp] + NADPH + H+ (R04953, EC 1.1.1.100). Catalysed by 3-oxoacyl-[acyl-carrier protein] reductase: Oscil6304_0585, Oscil6304_3318.
7) (3R)-3-Hydroxyhexanoyl-[acyl-carrier protein] <=> trans-Hex-2-enoyl-[acp]. (3R)-3-Hydroxyhexanoyl-[acyl-carrier protein] <=> trans-Hex-2-enoyl-[acp] + H2O (R04954, EC 4.2.1.59). Catalysed by 3-hydroxyacyl-[acyl-carrier-protein] dehydratase: Oscil6304_5970.
8) trans-Hex-2-enoyl-[acp] <=> Hexanoyl-[acp]. Hexanoyl-[acp] + NAD+ <=> trans-Hex-2-enoyl-[acp] + NADH + H+ (R04955, EC 1.3.1.9). Catalysed by enoyl-[acyl-carrier protein] reductase I: Oscil6304_4734. Alternatively: Hexanoyl-[acp] + NADP+ <=> trans-Hex-2-enoyl-[acp] + NADPH + H+ (R04956, EC 1.3.1.10). Catalysed by enoyl-[acyl-carrier protein] reductase I: Oscil6304_4734.
9) Hexanoyl-[acp] + Malonyl-[acyl-carrier protein] => 3-Oxooctanoyl-[acp]. Hexanoyl-[acp] + Malonyl-[acyl-carrier protein] <=> 3-Oxooctanoyl-[acp] + CO2 + Acyl-carrier protein (R04957, EC 2.3.1.179). Catalysed by 3-oxoacyl-[acyl-carrier-protein] synthase II: Oscil6304_3040, Oscil6304_3598.
10) 3-Oxooctanoyl-[acp] <=> (3R)-3-Hydroxyoctanoyl-[acyl-carrier protein]. (3R)-3-Hydroxyoctanoyl-[acyl-carrier protein] + NADP+ <=> 3-Oxooctanoyl-[acp] + NADPH + H+ (R04536, EC 1.1.1.100). Catalysed by 3-oxoacyl-[acyl-carrier protein] reductase: Oscil6304_0585, Oscil6304_3318.
11) (3R)-3-Hydroxyoctanoyl-[acyl-carrier protein] <=> trans-Oct-2-enoyl-[acp]. (3R)-3-Hydroxyoctanoyl-[acyl-carrier protein] <=> trans-Oct-2-enoyl-[acp] + H2O (R04537, EC 4.2.1.59). Catalysed by 3-hydroxyacyl-[acyl-carrier-protein] dehydratase: Oscil6304_5970.
12) trans-Oct-2-enoyl-[acp] <=> Octanoyl-[acp]. Octanoyl-[acp] + NAD+ <=> trans-Oct-2-enoyl-[acp] + NADH + H+ (R04958, EC 1.3.1.9). Catalysed by enoyl-[acyl-carrier protein] reductase I: Oscil6304_4734. Alternatively: Octanoyl-[acp] + NADP+ <=> trans-Oct-2-enoyl-[acp] + NADPH + H+ (R04959, EC 1.3.1.10). Catalysed by enoyl-[acyl-carrier protein] reductase I: Oscil6304_4734.
13) Octanoyl-[acp] + Malonyl-[acyl-carrier protein] => 3-Oxodecanoyl-[acp]. Octanoyl-[acp] + Malonyl-[acyl-carrier protein] <=> 3-Oxodecanoyl-[acp] + CO2 + Acyl-carrier protein (R04960, EC 2.3.1.179). Catalysed by 3-oxoacyl-[acyl-carrier-protein] synthase II: Oscil6304_3040, Oscil6304_3598.
14) 3-Oxodecanoyl-[acp] <=> (3R)-3-Hydroxydecanoyl-[acyl-carrier protein]. (3R)-3-Hydroxydecanoyl-[acyl-carrier protein] + NADP+ <=> 3-Oxodecanoyl-[acp] + NADPH (R04534, EC 1.1.1.100). Catalysed by 3-oxoacyl-[acyl-carrier protein] reductase: Oscil6304_0585, Oscil6304_3318.
15) (3R)-3-Hydroxydecanoyl-[acyl-carrier protein] <=> trans-Dec-2-enoyl-[acp]. (3R)-3-Hydroxydecanoyl-[acyl-carrier protein] <=> trans-Dec-2-enoyl-[acp] + H2O (R04535, EC 4.2.1.59). Catalysed by 3-hydroxyacyl-[acyl-carrier-protein] dehydratase: Oscil6304_5970.
16) trans-Dec-2-enoyl-[acp] <=> Decanoyl-[acp]. Decanoyl-[acp] + NAD+ <=> trans-Dec-2-enoyl-[acp] + NADH + H+ (R04961, EC 1.3.1.9). Catalysed by enoyl-[acyl-carrier protein] reductase I: Oscil6304_4734. Alternatively: Decanoyl-[acp] + NADP+ <=> trans-Dec-2-enoyl-[acp] + NADPH + H+ (R04962, EC 1.3.1.10). Catalysed by enoyl-[acyl-carrier protein] reductase I: Oscil6304_4734.
17) Decanoyl-[acp] + Malonyl-[acyl-carrier protein] => 3-Oxododecanoyl-[acp]. Decanoyl-[acp] + Malonyl-[acyl-carrier protein] <=> 3-Oxododecanoyl-[acp] + CO2 + Acyl-carrier protein (R04963, EC 2.3.1.179). Catalysed by 3-oxoacyl-[acyl-carrier-protein] synthase II: Oscil6304_3040, Oscil6304_3598.
18) 3-Oxododecanoyl-[acp] <=> (3R)-3-Hydroxydodecanoyl-[acyl-carrier protein]. (3R)-3-Hydroxydodecanoyl-[acyl-carrier protein] + NADP+ <=> 3-Oxododecanoyl-[acp] + NADPH + H+ (R04964, EC 1.1.1.100). Catalysed by 3-oxoacyl-[acyl-carrier protein] reductase: Oscil6304_0585, Oscil6304_3318.
19) (3R)-3-Hydroxydodecanoyl-[acyl-carrier protein] <=> trans-Dodec-2-enoyl-[acp]. (3R)-3-Hydroxydodecanoyl-[acyl-carrier protein] <=> trans-Dodec-2-enoyl-[acp] + H2O (R04965, EC 4.2.1.59). Catalysed by 3-hydroxyacyl-[acyl-carrier-protein] dehydratase: Oscil6304_5970.
20) trans-Dodec-2-enoyl-[acp] <=> Dodecanoyl-[acyl-carrier protein]. Dodecanoyl-[acyl-carrier protein] + NAD+ <=> trans-Dodec-2-enoyl-[acp] + NADH + H+ (R04724, EC 1.3.1.9). Catalysed by enoyl-[acyl-carrier protein] reductase I: Oscil6304_4734. Alternatively: Dodecanoyl-[acyl-carrier protein] + NADP+ <=> trans-Dodec-2-enoyl-[acp] + NADPH + H+ (R04725, EC 1.3.1.10). Catalysed by enoyl-[acyl-carrier protein] reductase I: Oscil6304_4734.
21) Dodecanoyl-[acyl-carrier protein] + Malonyl-[acyl-carrier protein] => 3-Oxotetradecanoyl-[acp]. Dodecanoyl-[acyl-carrier protein] + Malonyl-[acyl-carrier protein] <=> 3-Oxotetradecanoyl-[acp] + CO2 + Acyl-carrier protein (R04726, EC 2.3.1.179). Catalysed by 3-oxoacyl-[acyl-carrier-protein] synthase II: Oscil6304_3040, Oscil6304_3598.
22) 3-Oxotetradecanoyl-[acp] <=> (3R)-3-Hydroxytetradecanoyl-[acyl-carrier protein]. (3R)-3-Hydroxytetradecanoyl-[acyl-carrier protein] + NADP+ <=> 3-Oxotetradecanoyl-[acp] + NADPH + H+ (R04566, EC 1.1.1.100). Catalysed by 3-oxoacyl-[acyl-carrier protein] reductase: Oscil6304_0585, Oscil6304_3318.
23) (3R)-3-Hydroxytetradecanoyl-[acyl-carrier protein] <=> trans-Tetradec-2-enoyl-[acp]. (3R)-3-Hydroxytetradecanoyl-[acyl-carrier protein] <=> trans-Tetradec-2-enoyl-[acp] + H2O (R04568, EC 4.2.1.59). Catalysed by 3-hydroxyacyl-[acyl-carrier-protein] dehydratase: Oscil6304_5970.
24) trans-Tetradec-2-enoyl-[acp] <=> Tetradecanoyl-[acp]. Tetradecanoyl-[acp] + NAD+ <=> trans-Tetradec-2-enoyl-[acp] + NADH + H+ (R04966, EC 1.3.1.9). Catalysed by enoyl-[acyl-carrier protein] reductase I: Oscil6304_4734. Alternatively: Tetradecanoyl-[acp] + NADP+ <=> trans-Tetradec-2-enoyl-[acp] + NADPH + H+ (R04967, EC 1.3.1.10). Catalysed by enoyl-[acyl-carrier protein] reductase I: Oscil6304_4734.
25) Tetradecanoyl-[acp] + Malonyl-[acyl-carrier protein] => 3-Oxohexadecanoyl-[acp]. Tetradecanoyl-[acp] + Malonyl-[acyl-carrier protein] <=> 3-Oxohexadecanoyl-[acp] + CO2 + Acyl-carrier protein (R04968, EC 2.3.1.179). Catalysed by 3-oxoacyl-[acyl-carrier-protein] synthase II: Oscil6304_3040, Oscil6304_3598.
26) 3-Oxohexadecanoyl-[acp] <=> (3R)-3-Hydroxypalmitoyl-[acyl-carrier protein]. (3R)-3-Hydroxypalmitoyl-[acyl-carrier protein] + NADP+ <=> 3-Oxohexadecanoyl-[acp] + NADPH + H+ (R04543, EC 1.1.1.100). Catalysed by 3-oxoacyl-[acyl-carrier protein] reductase: Oscil6304_0585, Oscil6304_3318.
27) (3R)-3-Hydroxypalmitoyl-[acyl-carrier protein] <=> trans-Hexadec-2-enoyl-[acp]. (3R)-3-Hydroxypalmitoyl-[acyl-carrier protein] <=> trans-Hexadec-2-enoyl-[acp] + H2O (R04544, EC 4.2.1.59). Catalysed by 3-hydroxyacyl-[acyl-carrier-protein] dehydratase: Oscil6304_5970.
28) trans-Hexadec-2-enoyl-[acp] <=> Hexadecanoyl-[acp]. Hexadecanoyl-[acp] + NAD+ <=> trans-Hexadec-2-enoyl-[acp] + NADH + H+ (R04969, EC 1.3.1.9). Catalysed by enoyl-[acyl-carrier protein] reductase I: Oscil6304_4734. Alternatively: Hexadecanoyl-[acp] + NADP+ <=> trans-Hexadec-2-enoyl-[acp] + NADPH + H+ (R04970, EC 1.3.1.10). Catalysed by enoyl-[acyl-carrier protein] reductase I: Oscil6304_4734.

## Reaction sequence 2 (genes listed for only part of it)
1) Acetyl-CoA <=> Malonyl-CoA. ATP + Acetyl-CoA + HCO3- <=> ADP + Orthophosphate + Malonyl-CoA (R00742, EC 6.4.1.2). Catalysed by acetyl-CoA carboxylase, biotin carboxylase subunit: Oscil6304_0004; acetyl-CoA carboxylase carboxyl transferase subunit alpha: Oscil6304_2072; acetyl-CoA carboxylase carboxyl transferase subunit beta: Oscil6304_2842; acetyl-CoA carboxylase biotin carboxyl carrier protein: Oscil6304_0608.
2) Malonyl-CoA => Malonyl-[acyl-carrier protein]. Malonyl-CoA + Acyl-carrier protein <=> CoA + Malonyl-[acyl-carrier protein] (R01626, EC 2.3.1.39). Catalysed by [acyl-carrier-protein] S-malonyltransferase: Oscil6304_4892.
3) From the substrate of step 1: Acetyl-CoA => Acetyl-[acyl-carrier protein]. Reaction R01624. No gene is listed for this step.
4) Acetyl-[acyl-carrier protein] + Malonyl-[acyl-carrier protein] => Acetoacetyl-[acp]. Reaction R04355 (Oscil6304_3040, Oscil6304_3598), as in step 1 of reaction sequence 1.
* Alternative to steps 3-4: Acetyl-CoA + Malonyl-[acyl-carrier protein] => Acetoacetyl-[acp]. Acetyl-CoA + Malonyl-[acyl-carrier protein] <=> Acetoacetyl-[acp] + CoA + CO2 (R10707, EC 2.3.1.180). Catalysed by 3-oxoacyl-[acyl-carrier-protein] synthase III: Oscil6304_4891, Oscil6304_5382.

## Further reactions
* Hexadecanoic acid => Palmitoyl-CoA. ATP + Hexadecanoic acid + CoA <=> AMP + Palmitoyl-CoA + Diphosphate (R01280, EC 6.2.1.3). Catalysed by long-chain-fatty-acid---CoA ligase: Oscil6304_0038.
* Acyl-[acyl-carrier protein] + Malonyl-[acyl-carrier protein] => 3-Oxoacyl-[acyl-carrier protein]. Acyl-[acyl-carrier protein] + Malonyl-[acyl-carrier protein] <=> 3-Oxoacyl-[acyl-carrier protein] + CO2 + Acyl-carrier protein (R02768, EC 2.3.1.179). Catalysed by 3-oxoacyl-[acyl-carrier-protein] synthase II: Oscil6304_3040, Oscil6304_3598.
* 3-Oxoacyl-[acyl-carrier protein] <=> (3R)-3-Hydroxyacyl-[acyl-carrier protein]. (3R)-3-Hydroxyacyl-[acyl-carrier protein] + NADP+ <=> 3-Oxoacyl-[acyl-carrier protein] + NADPH + H+ (R02767, EC 1.1.1.100). Catalysed by 3-oxoacyl-[acyl-carrier protein] reductase: Oscil6304_0585, Oscil6304_3318.
* (3R)-3-Hydroxyacyl-[acyl-carrier protein] <=> trans-2,3-Dehydroacyl-[acyl-carrier protein]. (3R)-3-Hydroxyacyl-[acyl-carrier protein] <=> trans-2,3-Dehydroacyl-[acyl-carrier protein] + H2O (R10208, EC 4.2.1.59). Catalysed by 3-hydroxyacyl-[acyl-carrier-protein] dehydratase: Oscil6304_5970.
* trans-2,3-Dehydroacyl-[acyl-carrier protein] <=> Acyl-[acyl-carrier protein]. Acyl-[acyl-carrier protein] + NAD+ <=> trans-2,3-Dehydroacyl-[acyl-carrier protein] + NADH + H+ (R01403, EC 1.3.1.9). Catalysed by enoyl-[acyl-carrier protein] reductase I: Oscil6304_4734.
* trans-2,3-Dehydroacyl-[acyl-carrier protein] <=> Acyl-[acyl-carrier protein]. Acyl-[acyl-carrier protein] + NADP+ <=> trans-2,3-Dehydroacyl-[acyl-carrier protein] + NADPH + H+ (R01404, EC 1.3.1.10). Catalysed by enoyl-[acyl-carrier protein] reductase I: Oscil6304_4734.
* Hexadecanoyl-[acp] + Malonyl-[acyl-carrier protein] => 3-Oxostearoyl-[acp]. Hexadecanoyl-[acp] + Malonyl-[acyl-carrier protein] <=> 3-Oxostearoyl-[acp] + Acyl-carrier protein + CO2 (R07762, EC 2.3.1.179). Catalysed by 3-oxoacyl-[acyl-carrier-protein] synthase II: Oscil6304_3040, Oscil6304_3598.
* 3-Oxostearoyl-[acp] <=> (3R)-3-Hydroxyoctadecanoyl-[acyl-carrier protein]. 3-Oxostearoyl-[acp] + NADPH + H+ <=> (3R)-3-Hydroxyoctadecanoyl-[acyl-carrier protein] + NADP+ (R07763, EC 1.1.1.100). Catalysed by 3-oxoacyl-[acyl-carrier protein] reductase: Oscil6304_0585, Oscil6304_3318.
* (3R)-3-Hydroxyoctadecanoyl-[acyl-carrier protein] <=> (2E)-Octadecenoyl-[acp]. (3R)-3-Hydroxyoctadecanoyl-[acyl-carrier protein] <=> (2E)-Octadecenoyl-[acp] + H2O (R07764, EC 2.3.1.-, 4.2.1.-). Catalysed by 3-hydroxyacyl-[acyl-carrier-protein] dehydratase: Oscil6304_5970.
* (2E)-Octadecenoyl-[acp] <=> Octadecanoyl-[acyl-carrier protein]. (2E)-Octadecenoyl-[acp] + NADH + H+ <=> Octadecanoyl-[acyl-carrier protein] + NAD+ (R07765, EC 1.3.1.9). Catalysed by enoyl-[acyl-carrier protein] reductase I: Oscil6304_4734.
* Long-chain fatty acid => Long-chain acyl-CoA. ATP + Long-chain fatty acid + CoA <=> AMP + Diphosphate + Long-chain acyl-CoA (R00390, EC 6.2.1.3). Catalysed by long-chain-fatty-acid---CoA ligase: Oscil6304_0038.

## Other genes on the map
* Oscil6304_3597: acyl carrier protein [K02078]

## Compounds on the reference map, across all species
Acetyl-CoA; Malonyl-CoA; Palmitoyl-CoA; Acyl-[acyl-carrier protein]; Acyl-carrier protein; Hexadecanoic acid; Malonate; Long-chain fatty acid; 3-Oxoacyl-[acyl-carrier protein]; trans-2,3-Dehydroacyl-[acyl-carrier protein]; (9Z)-Octadecenoic acid; Oleoyl-[acyl-carrier protein]; Malonyl-[acyl-carrier protein]; (3R)-3-Hydroxyacyl-[acyl-carrier protein]; Octadecanoic acid; Decanoic acid; Dodecanoic acid; Long-chain acyl-CoA; Acetyl-[acyl-carrier protein]; Octadecanoyl-[acyl-carrier protein]; cis-Dec-3-enoyl-[acp]; But-2-enoyl-[acyl-carrier protein]; (3R)-3-Hydroxybutanoyl-[acyl-carrier protein]; (3R)-3-Hydroxydecanoyl-[acyl-carrier protein]; (3R)-3-Hydroxyoctanoyl-[acyl-carrier protein]; (3R)-3-Hydroxypalmitoyl-[acyl-carrier protein]; (3R)-3-Hydroxytetradecanoyl-[acyl-carrier protein]; Dodecanoyl-[acyl-carrier protein]; Acetoacetyl-[acp]; Butyryl-[acp]; 3-Oxohexanoyl-[acp]; (3R)-3-Hydroxyhexanoyl-[acyl-carrier protein]; trans-Hex-2-enoyl-[acp]; Hexanoyl-[acp]; 3-Oxooctanoyl-[acp]; trans-Oct-2-enoyl-[acp]; Octanoyl-[acp]; 3-Oxodecanoyl-[acp]; trans-Dec-2-enoyl-[acp]; Decanoyl-[acp]; 3-Oxododecanoyl-[acp]; (3R)-3-Hydroxydodecanoyl-[acyl-carrier protein]; trans-Dodec-2-enoyl-[acp]; 3-Oxotetradecanoyl-[acp]; trans-Tetradec-2-enoyl-[acp]; Tetradecanoyl-[acp]; 3-Oxohexadecanoyl-[acp]; trans-Hexadec-2-enoyl-[acp]; Hexadecanoyl-[acp]; Octanoic acid; Tetradecanoic acid; (9Z)-Hexadecenoic acid; 3-Oxostearoyl-[acp]; (3R)-3-Hydroxyoctadecanoyl-[acyl-carrier protein]; (2E)-Octadecenoyl-[acp]; Hexadecenoyl-[acyl-carrier protein]; Long-chain acyl-[acyl-carrier protein]; n-7 Unsaturated acyl-[acyl-carrier protein]

The pathway described above: Fatty acid biosynthesis - Oxynema acuminatum
KEGG pathway oac00061
Class: Metabolism > Lipid metabolism

## Modules complete in this genome
* beta-Oxidation, acyl-CoA synthesis (M00086)
* Fatty acid biosynthesis, initiation (M00082)
* Fatty acid biosynthesis, elongation (M00083)

## Related pathways
* Citrate cycle (TCA cycle); Fatty acid degradation; Mycolic acid biosynthesis; beta-Alanine metabolism; Glycerolipid metabolism; Glycerophospholipid metabolism; Pyruvate metabolism; Lipoic acid metabolism
